EMBL GEMs Providencia heimbachae P12672: Threonine and Lysine Metabolism
Organism: Providencia heimbachae P12672
14 reactions and 20 genes.
The model file names no subsystems; reactions are grouped by the subsystem or pathway that their identifiers have in BiGG, VMH, KEGG or MetaCyc, so a group may be only a fragment of its pathway.

1. Aspartate kinase (ASPK), EC 2.7.2.4
   L-Aspartate + ATP ⇌ 4-Phospho-L-aspartate + ADP  (cytosol)
   Genes: WP_068437322.1 or WP_068438223.1 or WP_068439163.1

2. Aspartate-semialdehyde dehydrogenase (ASAD), EC 1.2.1.11
   L-Aspartate 4-semialdehyde + Nicotinamide adenine dinucleotide phosphate + Phosphate ⇌ 4-Phospho-L-aspartate + H+ + Nicotinamide adenine dinucleotide phosphate - reduced  (cytosol)
   Genes: WP_068437906.1 or WP_068444952.1

3. L-allo-threonine dehydrogenase (ATHRDHr), EC 1.1.1.381
   L-Allo-threonine + Nicotinamide adenine dinucleotide phosphate ⇌ L-2-Amino-3-oxobutanoate + H+ + Nicotinamide adenine dinucleotide phosphate - reduced  (cytosol)
   Genes: WP_068442637.1 or WP_068443991.1

4. Homoserine dehydrogenase (NADPH) (HSDy), EC 1.1.1.3
   L-Homoserine + Nicotinamide adenine dinucleotide phosphate ⇌ L-Aspartate 4-semialdehyde + H+ + Nicotinamide adenine dinucleotide phosphate - reduced  (cytosol)
   Genes: WP_068438223.1 or WP_068439163.1

5. Dihydrodipicolinate synthase (DHDPS)
   L-Aspartate 4-semialdehyde + Pyruvate → 2,3-Dihydrodipicolinate + H+ + 2 H2O  (cytosol)
   Genes: WP_068443436.1 or WP_068444434.1

6. Dihydrodipicolinate reductase (NADPH) (DHDPRy), EC 1.3.1.26
   2,3-Dihydrodipicolinate + H+ + Nicotinamide adenine dinucleotide phosphate - reduced → Nicotinamide adenine dinucleotide phosphate + 2,3,4,5-Tetrahydrodipicolinate  (cytosol)
   Genes: WP_068439215.1

7. Tetrahydrodipicolinate succinylase (THDPS), EC 2.3.1.117
   H2O + Succinyl-CoA + 2,3,4,5-Tetrahydrodipicolinate → Coenzyme A + N-Succinyl-2-L-amino-6-oxoheptanedioate  (cytosol)
   Genes: WP_068441728.1

8. Succinyldiaminopimelate transaminase (SDPTA), EC 2.6.1.17
   2-Oxoglutarate + N-Succinyl-LL-2,6-diaminoheptanedioate ⇌ L-Glutamate + N-Succinyl-2-L-amino-6-oxoheptanedioate  (cytosol)
   Genes: WP_068438468.1 or WP_068443754.1

9. Homoserine kinase (HSK), EC 2.7.1.39
   ATP + L-Homoserine → ADP + H+ + O-Phospho-L-homoserine  (cytosol)
   Genes: WP_068439165.1

10. Threonine synthase (THRS), EC 4.2.3.1
   H2O + O-Phospho-L-homoserine → Phosphate + L-Threonine  (cytosol)
   Genes: WP_068439167.1

11. Phospho-L-threonine phosphatase (periplasmic) (PTHRpp), EC 3.1.3
   H2O + L-Threonine O-3-phosphate → Phosphate + L-Threonine  (periplasm)
   Genes: WP_068442227.1

12. Succinyl-diaminopimelate desuccinylase (SDPDS), EC 3.5.1.18
   H2O + N-Succinyl-LL-2,6-diaminoheptanedioate → LL-2,6-Diaminoheptanedioate + Succinate  (cytosol)
   Genes: WP_068441041.1 or WP_068444389.1

13. Diaminopimelate epimerase (DAPE), EC 5.1.1.7
   LL-2,6-Diaminoheptanedioate ⇌ Meso-2,6-Diaminoheptanedioate  (cytosol)
   Genes: WP_068439769.1

14. Diaminopimelate decarboxylase (DAPDC), EC 4.1.1.20
   Meso-2,6-Diaminoheptanedioate + H+ → CO2 + L-Lysine  (cytosol)
   Genes: WP_068439555.1

Genes: WP_068437906.1, WP_068444952.1, WP_068437322.1, WP_068438223.1, WP_068439163.1, WP_068442637.1, WP_068443991.1, WP_068439555.1, WP_068439769.1, WP_068439215.1, WP_068443436.1, WP_068444434.1, WP_068439165.1, WP_068442227.1, WP_068441041.1, WP_068444389.1, WP_068438468.1, WP_068443754.1, WP_068441728.1, WP_068439167.1